Organism: Allium sativum
Source: MapMan bin assignment (PLAZA 5.0)

Complex (PIC) module (53):
Asa6G02292, Asa8G01128, Asa3G01245, Asa2G00561, Asa7G02361, Asa3G03185, Asa3G01456, Asa3G04766, Asa0G03286, Asa7G07192, Asa7G05157, Asa6G04177, Asa6G04174, Asa1G04303, Asa0G03363, Asa4G01199, Asa5G03661, Asa8G05783, Asa7G02374, Asa2G06602, Asa0G05172, Asa5G02500, Asa3G02730, Asa2G03999, Asa4G06446,
Asa1G02167, Asa4G06320, Asa3G02764, Asa6G02074, Asa5G01004, Asa7G04250, Asa7G06722, Asa7G07088, Asa5G02836, Asa0G03389, Asa5G00839, Asa8G03281, Asa8G01753, Asa7G07148, Asa4G00930, Asa6G01212, Asa5G02485, Asa3G03927, Asa3G01965, Asa0G03903, Asa7G05065, Asa2G06081, Asa5G00866, Asa0G03904, Asa4G03969,
Asa8G00796, Asa5G04444, Asa8G00795

MRNA loading (21):
Asa0G03457, Asa2G01692, Asa4G00682, Asa4G01946, Asa4G02503, Asa4G04784, Asa4G05657, Asa5G01501, Asa5G04154, Asa5G04866, Asa6G00219, Asa6G01210, Asa6G05105, Asa6G05248, Asa6G06622, Asa7G01435, Asa7G02700, Asa7G03362, Asa7G04000, Asa7G04210, Asa8G04405

EIF2A-eIF5B initiator tRNA carrier complex (3):
Asa0G03950, Asa2G01826, Asa7G05820

MapMan bin: Protein biosynthesis > translation initiation
Identifier: 17.4
Parent bin: Protein biosynthesis
Child terms with annotated genes: Protein biosynthesis > translation initiation > Pre-Initiation Complex (PIC) module (53); Protein biosynthesis > translation initiation > mRNA loading (21); Protein biosynthesis > translation initiation > eIF2A-eIF5B initiator tRNA carrier complex (3)
